Protein modification > glycosylation > N-linked glycosylation > dolichol-phosphate-linked oligosaccharide precursor assembly > beta-1,4-mannosyl-transferase (ALG1)
Digitaria exilis, MapMan bin assignment (PLAZA 5.0)

Identifier: 18.1.1.4.3
Parent bin: Protein modification > glycosylation > N-linked glycosylation > dolichol-phosphate-linked oligosaccharide precursor assembly

Genes assigned to this bin (2):
- Dexi9A01G0045270
- Dexi9B01G0044530
